A KEGG organism pathway
Organism: Dactylosporangium aurantiacum (Prokaryotes > Bacteria > Actinomycetota > Dactylosporangium)
The steps and any description are KEGG's general ones. This genome's genes are matched to them by orthology.

[Reactions]
* UDP-N-acetyl-alpha-D-glucosamine => UDP-N-acetyl-3-(1-carboxyvinyl)-D-glucosamine. Phosphoenolpyruvate + UDP-N-acetyl-alpha-D-glucosamine <=> UDP-N-acetyl-3-(1-carboxyvinyl)-D-glucosamine + Orthophosphate (R00660, EC 2.5.1.7). Catalysed by UDP-N-acetylglucosamine 1-carboxyvinyltransferase: murA (Daura_06755), murA (Daura_43260).
* UDP-N-acetyl-3-(1-carboxyvinyl)-D-glucosamine => UDP-N-acetylmuramate. UDP-N-acetylmuramate + NAD+ <=> UDP-N-acetyl-3-(1-carboxyvinyl)-D-glucosamine + NADH + H+ (R03191, EC 1.3.1.98). Catalysed by UDP-N-acetylmuramate dehydrogenase: Daura_03160.
* UDP-N-acetylmuramate => UDP-N-acetylmuramoyl-L-alanine. ATP + UDP-N-acetylmuramate + L-Alanine <=> ADP + Orthophosphate + UDP-N-acetylmuramoyl-L-alanine (R03193, EC 6.3.2.8). Catalysed by UDP-N-acetylmuramate--alanine ligase: Daura_42605.
* UDP-N-acetylmuramoyl-L-alanyl-gamma-D-glutamyl-L-lysine + D-Alanyl-D-alanine => UDPMurNAc(oyl-L-Ala-D-gamma-Glu-L-Lys-D-Ala-D-Ala). ATP + UDP-N-acetylmuramoyl-L-alanyl-gamma-D-glutamyl-L-lysine + D-Alanyl-D-alanine <=> ADP + Orthophosphate + UDPMurNAc(oyl-L-Ala-D-gamma-Glu-L-Lys-D-Ala-D-Ala) (R04573, EC 6.3.2.10). Catalysed by UDP-N-acetylmuramoyl-tripeptide--D-alanyl-D-alanine ligase: murF (Daura_42625).
* UDPMurNAc(oyl-L-Ala-D-gamma-Glu-L-Lys-D-Ala-D-Ala) + di-trans,poly-cis-Undecaprenyl phosphate => MurAc(oyl-L-Ala-D-gamma-Glu-L-Lys-D-Ala-D-Ala)-diphospho-undecaprenol. UDPMurNAc(oyl-L-Ala-D-gamma-Glu-L-Lys-D-Ala-D-Ala) + di-trans,poly-cis-Undecaprenyl phosphate <=> UMP + MurAc(oyl-L-Ala-D-gamma-Glu-L-Lys-D-Ala-D-Ala)-diphospho-undecaprenol (R05629, EC 2.7.8.13). Catalysed by phospho-N-acetylmuramoyl-pentapeptide-transferase: mraY (Daura_42620).
* MurAc(oyl-L-Ala-D-gamma-Glu-L-Lys-D-Ala-D-Ala)-diphospho-undecaprenol => Undecaprenyl-diphospho-N-acetylmuramoyl-(N-acetylglucosamine)-L-alanyl-gamma-D-glutamyl-L-lysyl-D-alanyl-D-alanine. MurAc(oyl-L-Ala-D-gamma-Glu-L-Lys-D-Ala-D-Ala)-diphospho-undecaprenol + UDP-N-acetyl-alpha-D-glucosamine <=> Undecaprenyl-diphospho-N-acetylmuramoyl-(N-acetylglucosamine)-L-alanyl-gamma-D-glutamyl-L-lysyl-D-alanyl-D-alanine + UDP (R05662, EC 2.4.1.227). Catalysed by UDP-N-acetylglucosamine--N-acetylmuramyl-(pentapeptide) pyrophosphoryl-undecaprenol N-acetylglucosamine transferase: murG (Daura_42610).
* Undecaprenyl-diphospho-N-acetylmuramoyl-(N-acetylglucosamine)-L-alanyl-gamma-D-glutamyl-L-lysyl-D-alanyl-D-alanine => Undecaprenyl-diphospho-N-acetylmuramoyl-(N-acetylglucosamine)-L-alanyl-D-isoglutaminyl-L-lysyl-D-alanyl-D-alanine. ATP + Undecaprenyl-diphospho-N-acetylmuramoyl-(N-acetylglucosamine)-L-alanyl-gamma-D-glutamyl-L-lysyl-D-alanyl-D-alanine + Ammonia <=> ADP + Orthophosphate + Undecaprenyl-diphospho-N-acetylmuramoyl-(N-acetylglucosamine)-L-alanyl-D-isoglutaminyl-L-lysyl-D-alanyl-D-alanine (R05030, EC 6.3.5.13). Catalysed by lipid II isoglutaminyl synthase (glutamine-hydrolysing): Daura_42660; lipid II isoglutaminyl synthase (glutamine-hydrolysing): Daura_42655.
* UDP-N-acetylmuramoyl-L-alanyl-D-glutamate => UDP-N-acetylmuramoyl-L-alanyl-gamma-D-glutamyl-meso-2,6-diaminopimelate. ATP + UDP-N-acetylmuramoyl-L-alanyl-D-glutamate + meso-2,6-Diaminoheptanedioate <=> ADP + Orthophosphate + UDP-N-acetylmuramoyl-L-alanyl-gamma-D-glutamyl-meso-2,6-diaminopimelate (R02788, EC 6.3.2.13). Catalysed by UDP-N-acetylmuramoyl-L-alanyl-D-glutamate--2,6-diaminopimelate ligase: Daura_42630.
* UDP-N-acetylmuramoyl-L-alanyl-gamma-D-glutamyl-meso-2,6-diaminopimelate + D-Alanyl-D-alanine => UDP-N-acetylmuramoyl-L-alanyl-D-glutamyl-6-carboxy-L-lysyl-D-alanyl-D-alanine. ATP + UDP-N-acetylmuramoyl-L-alanyl-gamma-D-glutamyl-meso-2,6-diaminopimelate + D-Alanyl-D-alanine <=> ADP + Orthophosphate + UDP-N-acetylmuramoyl-L-alanyl-D-glutamyl-6-carboxy-L-lysyl-D-alanyl-D-alanine (R04617, EC 6.3.2.10). Catalysed by UDP-N-acetylmuramoyl-tripeptide--D-alanyl-D-alanine ligase: murF.
* UDP-N-acetylmuramoyl-L-alanyl-D-glutamyl-6-carboxy-L-lysyl-D-alanyl-D-alanine + di-trans,poly-cis-Undecaprenyl phosphate => Undecaprenyl-diphospho-N-acetylmuramoyl-L-alanyl-D-glutamyl-meso-2,6-diaminopimeloyl-D-alanyl-D-alanine. UDP-N-acetylmuramoyl-L-alanyl-D-glutamyl-6-carboxy-L-lysyl-D-alanyl-D-alanine + di-trans,poly-cis-Undecaprenyl phosphate <=> UMP + Undecaprenyl-diphospho-N-acetylmuramoyl-L-alanyl-D-glutamyl-meso-2,6-diaminopimeloyl-D-alanyl-D-alanine (R05630, EC 2.7.8.13). Catalysed by phospho-N-acetylmuramoyl-pentapeptide-transferase: mraY.
* Undecaprenyl-diphospho-N-acetylmuramoyl-L-alanyl-D-glutamyl-meso-2,6-diaminopimeloyl-D-alanyl-D-alanine => Undecaprenyl-diphospho-N-acetylmuramoyl-(N-acetylglucosamine)-L-alanyl-D-glutamyl-meso-2,6-diaminopimeloyl-D-alanyl-D-alanine. Undecaprenyl-diphospho-N-acetylmuramoyl-L-alanyl-D-glutamyl-meso-2,6-diaminopimeloyl-D-alanyl-D-alanine + UDP-N-acetyl-alpha-D-glucosamine <=> Undecaprenyl-diphospho-N-acetylmuramoyl-(N-acetylglucosamine)-L-alanyl-D-glutamyl-meso-2,6-diaminopimeloyl-D-alanyl-D-alanine + UDP (R05032, EC 2.4.1.227). Catalysed by UDP-N-acetylglucosamine--N-acetylmuramyl-(pentapeptide) pyrophosphoryl-undecaprenol N-acetylglucosamine transferase: murG.
* UDP-N-acetyl-alpha-D-muramoyl-L-alanyl-L-glutamate => UDP-N-acetylmuramoyl-L-alanyl-D-glutamate. ATP + UDP-N-acetyl-alpha-D-muramoyl-L-alanyl-L-glutamate + H2O <=> AMP + Diphosphate + UDP-N-acetylmuramoyl-L-alanyl-D-glutamate (R12271, EC 5.1.1.23). Catalysed by UDP-N-acetyl-alpha-D-muramoyl-L-alanyl-L-glutamate epimerase: Daura_11035.
* UDP-N-acetyl-3-(1-carboxyvinyl)-D-glucosamine => UDP-N-acetylmuramate. UDP-N-acetylmuramate + NADP+ <=> UDP-N-acetyl-3-(1-carboxyvinyl)-D-glucosamine + NADPH + H+ (R03192, EC 1.3.1.98). Catalysed by UDP-N-acetylmuramate dehydrogenase: Daura_03160.
* D-Alanine <=> D-Alanyl-D-alanine. ATP + 2 D-Alanine <=> ADP + Orthophosphate + D-Alanyl-D-alanine (R01150, EC 6.3.2.4). Catalysed by D-alanine-D-alanine ligase: Daura_07530, Daura_41855.
* di-trans,poly-cis-Undecaprenyl diphosphate => di-trans,poly-cis-Undecaprenyl phosphate. di-trans,poly-cis-Undecaprenyl diphosphate + H2O <=> di-trans,poly-cis-Undecaprenyl phosphate + Orthophosphate (R05627, EC 3.6.1.27). Catalysed by undecaprenyl-diphosphatase: Daura_09565, Daura_14125.

[Other genes on the map]
* Daura_00305: FtsW/RodA/SpoVE family cell cycle protein [K03588; EC 2.4.99.28]
* Daura_42615: cell division protein FtsW [K03588; EC 2.4.99.28]
* Daura_00310: penicillin-binding protein 2 [K05364]
* Daura_16730: D-alanyl-D-alanine carboxypeptidase [K07258; EC 3.4.16.4]
* dacB (Daura_02690): D-alanyl-D-alanine carboxypeptidase/D-alanyl-D-alanine-endopeptidase [K07259; EC 3.4.16.4, 3.4.21.-]

This pathway is Peptidoglycan biosynthesis - Dactylosporangium aurantiacum.
KEGG pathway daur00550
Class: Metabolism > Glycan biosynthesis and metabolism
